Tpo
Organism: Rattus norvegicus (translated from human by orthology)
Identifier: F1LN48

Regulation collected from pathway and interaction resources:
1. A6HRR6 inhibits Tpo [CellTalkDB, Wang; PMID 28153798]
2. Pax8 (Paired box protein Pax-8) acts on Tpo [SPIKE; PMID 1508216]
3. Signalling regulators without a cited paper, each inhibits Tpo: A6HL40 [Wang]
4. Signalling regulators without a cited paper, each activates Tpo: Ifng [Wang]
5. Pax8 (Paired box protein Pax-8) induces transcription of Tpo [DoRothEA-A, ExTRI, GEREDB, RegNetwork, SIGNOR, TFe, TRED, DoRothEA confidence A; PMID 10698164, 11923479, 1508216, 15356023, 16007137, 17182173, 21833035, 24380675, 27347897, 7635972, 8062273, 8652674, 9288908, 9512459]
6. Ttf1 induces transcription of Tpo [ExTRI, NTNU.Curated; PMID 10698164, 11923479, 15872358, 17182173, 1735431, 1811929, 21637535, 7635972, 8145764]
7. Foxe1 induces transcription of Tpo [ARACNe-GTEx, ExTRI, NTNU.Curated, SIGNOR, TRRUST, DoRothEA confidence D; PMID 10329730, 17709379, 20094846, 27347897, 7818505, 8264661, 8602863, 9287345]
8. A6HBN7 induces transcription of Tpo [ExTRI, Pavlidis2021, SIGNOR; PMID 15356023, 16507635, 21637535, 24380675, 27347897]
9. A6K7B1 induces transcription of Tpo [ExTRI, TRRUST, DoRothEA confidence D; PMID 8602863]
10. Clock induces transcription of Tpo [TRRUST, DoRothEA confidence D; PMID 22284746]
11. Creb1 (Cyclic AMP-responsive element-binding protein 1) induces transcription of Tpo [ExTRI, NTNU.Curated, RegNetwork, TRED, DoRothEA confidence D; PMID 10976922]
12. Ctnnb1 represses transcription of Tpo [TFactS; PMID 17400807]
13. Foxp3 regulates transcription of Tpo [HTRIdb; PMID 20554955]
14. Rara induces transcription of Tpo [DoRothEA-A, HTRI, HTRIdb, RegNetwork, TRED, DoRothEA confidence A; PMID 14725900]
15. Tcf7 represses transcription of Tpo [TFactS; PMID 17400807]
16. Ttf2 induces transcription of Tpo [TRRUST; PMID 8602863]
17. Transcription factors without a cited paper, each regulates transcription of Tpo: Egr1 [PAZAR, RegNetwork, TRED, DoRothEA confidence A]
18. Transcription factors without a cited paper, each induces transcription of Tpo: Nfia [TFactS]